A KEGG organism pathway
Organism: Tetrapisispora phaffii (Eukaryotes > Fungi > Ascomycetes > Saccharomycetes)
Projected from a reference pathway through KEGG orthologs, so not all of it need apply to this organism.

Interactions and regulation (reference wiring, genes placed by orthology):
- TPHA0G02350/TPHA0G02740 binds TPHA0J02110 and TPHA0C03950.
- TPHA0D01350 binds TPHA0C02020.
- The complex of TPHA0E00530 + TPHA0K01110 + TPHA0C00920 + TPHA0E01320 + TPHA0M01770 binds the complex of TPHA0P01490 + TPHA0N01800 + TPHA0C02700 + TPHA0D02470 group (TPHA0D02470, TPHA0H00280, TPHA0K00420, TPHA0N01200) + TPHA0C02300 + TPHA0O01910.
- TPHA0D01390 binds TPHA0B00650.
- TPHA0N00270 binds the complex of TPHA0F00470/TPHA0K01870 + TPHA0N01630.
- TPHA0P01310 binds TPHA0B03420/TPHA0H01140.
- TPHA0M00740 binds the complex of TPHA0C03950 + TPHA0D02130 + TPHA0M00500.
- The complex of TPHA0C03950 + TPHA0D02130 + TPHA0M00500 binds TPHA0C02480.
- TPHA0C02480 binds TPHA0B03420/TPHA0H01140.
- TPHA0J01470 binds TPHA0O00280.

Genes:
- TPHA0G02350 (TPHA_0G02350): hypothetical protein [K12882]
- TPHA0G02740 (TPHA_0G02740): hypothetical protein [K12882]
- TPHA0J02110 (TPHA_0J02110): hypothetical protein [K12883]
- TPHA0M00500 (TPHA_0M00500): hypothetical protein [K14328]
- TPHA0M00900 (TPHA_0M00900): hypothetical protein [K13025; EC 5.6.2.7]
- TPHA0E01590 (TPHA_0E01590): hypothetical protein [K12881]
- TPHA0J02700 (TPHA_0J02700): hypothetical protein [K12881]
- TPHA0J01230 (TPHA_0J01230): hypothetical protein [K18655; EC 5.6.2.7]
- TPHA0C01930 (TPHA_0C01930): hypothetical protein [K18723]
- TPHA0D01390 (TPHA_0D01390): hypothetical protein [K14284]
- TPHA0B00650 (TPHA_0B00650): hypothetical protein [K14543]
- TPHA0G02050 (TPHA_0G02050): hypothetical protein [K12812; EC 5.6.2.7]
- TPHA0G02585 (TPHA_0G02585): hypothetical protein [K12812; EC 5.6.2.7]
- TPHA0N01140 (TPHA_0N01140): hypothetical protein [K00565; EC 2.1.1.56]
- TPHA0G03360 (TPHA_0G03360): hypothetical protein [K14376; EC 2.7.7.19]
- TPHA0D01350 (TPHA_0D01350): hypothetical protein [K14399; EC 2.7.1.78]
- TPHA0C02020 (TPHA_0C02020): hypothetical protein [K14400]
- TPHA0E01320 (TPHA_0E01320): hypothetical protein [K14401]
- TPHA0C00920 (TPHA_0C00920): hypothetical protein [K14402]
- TPHA0K01110 (TPHA_0K01110): hypothetical protein [K14403; EC 3.1.27.-]
- TPHA0M01770 (TPHA_0M01770): hypothetical protein [K14404]
- TPHA0E00530 (TPHA_0E00530): hypothetical protein [K14405]
- TPHA0C02700 (TPHA_0C02700): hypothetical protein [K15541]
- TPHA0P01490 (TPHA_0P01490): hypothetical protein [K15542]
- TPHA0N01800 (TPHA_0N01800): hypothetical protein [K14962]
- TPHA0C02300 (TPHA_0C02300): hypothetical protein [K15543]
- TPHA0D02470 (TPHA_0D02470): hypothetical protein [K06269; EC 3.1.3.16]
- TPHA0H00280 (TPHA_0H00280): hypothetical protein [K06269; EC 3.1.3.16]
- TPHA0K00420 (TPHA_0K00420): hypothetical protein [K06269; EC 3.1.3.16]
- TPHA0N01200 (TPHA_0N01200): hypothetical protein [K06269; EC 3.1.3.16]
- TPHA0O01910 (TPHA_0O01910): hypothetical protein [K15544; EC 3.1.3.16]
- TPHA0F00470 (TPHA_0F00470): hypothetical protein [K14407]
- TPHA0K01870 (TPHA_0K01870): hypothetical protein [K14407]
- TPHA0N01630 (TPHA_0N01630): hypothetical protein [K14408]
- TPHA0N00270 (TPHA_0N00270): hypothetical protein [K06100]
- TPHA0P01310 (TPHA_0P01310): hypothetical protein [K14411]
- TPHA0B03420 (TPHA_0B03420): hypothetical protein [K13126]
- TPHA0H01140 (TPHA_0H01140): hypothetical protein [K13126]
- TPHA0M00740 (TPHA_0M00740): hypothetical protein [K03265]
- TPHA0C02480 (TPHA_0C02480): hypothetical protein [K03267]
- TPHA0C03950 (TPHA_0C03950): hypothetical protein [K14326; EC 5.6.2.5, 5.6.2.3]
- TPHA0D02130 (TPHA_0D02130): hypothetical protein [K14327]
- TPHA0A03180 (TPHA_0A03180): hypothetical protein [K04382; EC 3.1.3.16]
- TPHA0P00880 (TPHA_0P00880): hypothetical protein [K04382; EC 3.1.3.16]
- TPHA0H02620 (TPHA_0H02620): hypothetical protein [K03456]
- TPHA0L00520 (TPHA_0L00520): hypothetical protein [K03456]
- TPHA0H00350 (TPHA_0H00350): hypothetical protein [K04354]
- TPHA0H02550 (TPHA_0H02550): hypothetical protein [K11584]
- TPHA0J01470 (TPHA_0J01470): hypothetical protein [K14416]
- TPHA0O00280 (TPHA_0O00280): hypothetical protein [K06965]

Name of this pathway: mRNA surveillance pathway - Tetrapisispora phaffii
KEGG pathway tpf03015
Class: Genetic Information Processing > Translation
